ORGLA04G0048700 targets
Oryza glaberrima, PlantRegMap

Genes with the motif in their promoter (1192):
EPlOGLG00000000155, EPlOGLG00000000194, EPlOGLG00000000713, EPlOGLG00000000714, EPlOGLG00000000715, EPlOGLG00000000716, EPlOGLG00000000722, EPlOGLG00000000724, EPlOGLG00000000728, EPlOGLG00000000732, EPlOGLG00000000739, EPlOGLG00000000745, EPlOGLG00000000751, EPlOGLG00000000754, EPlOGLG00000000862, EPlOGLG00000000949, EPlOGLG00000001021, EPlOGLG00000001049, EPlOGLG00000001103, EPlOGLG00000001167, EPlOGLG00000001356, EPlOGLG00000001486, EPlOGLG00000001611, EPlOGLG00000001748, EPlOGLG00000001924,
EPlOGLG00000002018, EPlOGLG00000002022, EPlOGLG00000002127, EPlOGLG00000002261, EPlOGLG00000002305, EPlOGLG00000002374, EPlOGLG00000002431, EPlOGLG00000002469, EPlOGLG00000002563, EPlOGLG00000002646, EPlOGLG00000002682, EPlOGLG00000002764, EPlOGLG00000002794, EPlOGLG00000002833, EPlOGLG00000002852, EPlOGLG00000002853, EPlOGLG00000003170, EPlOGLG00000003251, EPlOGLG00000003430, EPlOGLG00000003501, EPlOGLG00000003517, EPlOGLG00000003595, EPlOGLG00000003598, EPlOGLG00000003616, EPlOGLG00000003622,
EPlOGLG00000003634, EPlOGLG00000003642, EPlOGLG00000003643, EPlOGLG00000003654, EPlOGLG00000003656, EPlOGLG00000003675, EPlOGLG00000003679, EPlOGLG00000003682, EPlOGLG00000003684, EPlOGLG00000003688, EPlOGLG00000003692, EPlOGLG00000003694, EPlOGLG00000003699, EPlOGLG00000003704, EPlOGLG00000003706, EPlOGLG00000003712, EPlOGLG00000003730, EPlOGLG00000003743, EPlOGLG00000003754, EPlOGLG00000003759, EPlOGLG00000003765, EPlOGLG00000003775, EPlOGLG00000003776, EPlOGLG00000003784, EPlOGLG00000003787,
EPlOGLG00000003794, EPlOGLG00000003797, EPlOGLG00000003799, EPlOGLG00000003806, EPlOGLG00000003807, EPlOGLG00000003811, EPlOGLG00000003827, EPlOGLG00000003841, EPlOGLG00000003853, EPlOGLG00000003862, EPlOGLG00000003867, EPlOGLG00000003874, EPlOGLG00000003895, EPlOGLG00000003899, EPlOGLG00000003901, EPlOGLG00000003918, EPlOGLG00000003919, EPlOGLG00000003920, EPlOGLG00000003922, EPlOGLG00000003926, EPlOGLG00000003931, EPlOGLG00000003934, EPlOGLG00000003945, EPlOGLG00000003956, EPlOGLG00000003962,
EPlOGLG00000003968, EPlOGLG00000003978, EPlOGLG00000003993, EPlOGLG00000004001, EPlOGLG00000004025, EPlOGLG00000004048, EPlOGLG00000004051, EPlOGLG00000004068, EPlOGLG00000004069, EPlOGLG00000004078, EPlOGLG00000004099, EPlOGLG00000004100, EPlOGLG00000004125, EPlOGLG00000004154, EPlOGLG00000004163, EPlOGLG00000004269, EPlOGLG00000004446, EPlOGLG00000004529, EPlOGLG00000004540, EPlOGLG00000004614, EPlOGLG00000004630, EPlOGLG00000004651, EPlOGLG00000004691, EPlOGLG00000004700, EPlOGLG00000004710,
EPlOGLG00000004748, EPlOGLG00000005066, EPlOGLG00000005234, EPlOGLG00000005253, EPlOGLG00000005361, EPlOGLG00000005388, EPlOGLG00000005398, EPlOGLG00000005427, EPlOGLG00000005439, EPlOGLG00000005492, EPlOGLG00000005540, EPlOGLG00000005588, EPlOGLG00000005680, EPlOGLG00000005725, EPlOGLG00000005730, EPlOGLG00000005732, EPlOGLG00000005783, EPlOGLG00000005819, EPlOGLG00000005858, EPlOGLG00000005895, EPlOGLG00000005900, EPlOGLG00000005924, EPlOGLG00000005982, EPlOGLG00000005992, EPlOGLG00000006010,
EPlOGLG00000006015, EPlOGLG00000006061, EPlOGLG00000006087, EPlOGLG00000006113, EPlOGLG00000006114, EPlOGLG00000006159, EPlOGLG00000006232, EPlOGLG00000006239, EPlOGLG00000006266, EPlOGLG00000006277, EPlOGLG00000006315, EPlOGLG00000006391, EPlOGLG00000006405, EPlOGLG00000006485, EPlOGLG00000006564, EPlOGLG00000006611, EPlOGLG00000006697, EPlOGLG00000006713, EPlOGLG00000006728, EPlOGLG00000006740, EPlOGLG00000006752, EPlOGLG00000006812, EPlOGLG00000006938, EPlOGLG00000006947, EPlOGLG00000007002,
EPlOGLG00000007060, EPlOGLG00000007126, EPlOGLG00000007132, EPlOGLG00000007196, EPlOGLG00000007212, EPlOGLG00000007319, EPlOGLG00000007321, EPlOGLG00000007351, EPlOGLG00000007441, EPlOGLG00000007447, EPlOGLG00000007530, EPlOGLG00000007567, EPlOGLG00000007747, EPlOGLG00000007748, EPlOGLG00000007749, EPlOGLG00000007755, EPlOGLG00000007814, EPlOGLG00000007863, EPlOGLG00000007995, EPlOGLG00000008088, EPlOGLG00000008183, EPlOGLG00000008237, EPlOGLG00000008280, EPlOGLG00000008459, EPlOGLG00000008535,
EPlOGLG00000008543, EPlOGLG00000008551, EPlOGLG00000008552, EPlOGLG00000008660, EPlOGLG00000008686, EPlOGLG00000008763, EPlOGLG00000008771, EPlOGLG00000008814, EPlOGLG00000008848, EPlOGLG00000008851, EPlOGLG00000008886, EPlOGLG00000008887, EPlOGLG00000008950, EPlOGLG00000008972, EPlOGLG00000008997, EPlOGLG00000009020, EPlOGLG00000009021, EPlOGLG00000009063, EPlOGLG00000009294, EPlOGLG00000009303, EPlOGLG00000009325, EPlOGLG00000009348, EPlOGLG00000009383, EPlOGLG00000009396, EPlOGLG00000009398,
EPlOGLG00000009406, EPlOGLG00000009443, EPlOGLG00000009464, EPlOGLG00000009589, EPlOGLG00000009599, EPlOGLG00000009716, EPlOGLG00000009809, EPlOGLG00000009810, EPlOGLG00000009822, EPlOGLG00000009855, EPlOGLG00000009944, EPlOGLG00000009983, EPlOGLG00000009992, EPlOGLG00000010138, EPlOGLG00000010177, EPlOGLG00000010220, EPlOGLG00000010361, EPlOGLG00000010492, EPlOGLG00000010584, EPlOGLG00000010629, EPlOGLG00000010688, EPlOGLG00000010788, EPlOGLG00000010917, EPlOGLG00000010951, EPlOGLG00000010973,
EPlOGLG00000011102, EPlOGLG00000011163, EPlOGLG00000011165, EPlOGLG00000011171, EPlOGLG00000011212, EPlOGLG00000011231, EPlOGLG00000011233, EPlOGLG00000011249, EPlOGLG00000011266, EPlOGLG00000011308, EPlOGLG00000011357, EPlOGLG00000011360, EPlOGLG00000011387, EPlOGLG00000011442, EPlOGLG00000011632, EPlOGLG00000011644, EPlOGLG00000011796, EPlOGLG00000011847, EPlOGLG00000011921, EPlOGLG00000011975, EPlOGLG00000012055, EPlOGLG00000012099, EPlOGLG00000012397, EPlOGLG00000012411, EPlOGLG00000012422,
EPlOGLG00000012470, EPlOGLG00000012579, EPlOGLG00000012613, EPlOGLG00000012679, EPlOGLG00000012696, EPlOGLG00000012729, EPlOGLG00000012818, EPlOGLG00000012834, EPlOGLG00000012864, EPlOGLG00000012946, EPlOGLG00000012953, EPlOGLG00000012969, EPlOGLG00000013121, EPlOGLG00000013131, EPlOGLG00000013143, EPlOGLG00000013228, EPlOGLG00000013444, EPlOGLG00000013584, EPlOGLG00000013591, EPlOGLG00000013616, EPlOGLG00000013749, EPlOGLG00000013943, EPlOGLG00000013973, EPlOGLG00000013974, EPlOGLG00000014004,
EPlOGLG00000014020, EPlOGLG00000014037, EPlOGLG00000014126, EPlOGLG00000014195, EPlOGLG00000014214, EPlOGLG00000014219, EPlOGLG00000014258, EPlOGLG00000014268, EPlOGLG00000014303, EPlOGLG00000014372, EPlOGLG00000014422, EPlOGLG00000014471, EPlOGLG00000014595, EPlOGLG00000014762, EPlOGLG00000014821, EPlOGLG00000014829, EPlOGLG00000014877, EPlOGLG00000014914, EPlOGLG00000015052, EPlOGLG00000015082, EPlOGLG00000015156, EPlOGLG00000015240, EPlOGLG00000015261, EPlOGLG00000015350, EPlOGLG00000015409,
EPlOGLG00000015423, EPlOGLG00000015512, EPlOGLG00000015585, EPlOGLG00000015594, EPlOGLG00000015614, EPlOGLG00000015625, EPlOGLG00000015640, EPlOGLG00000015677, EPlOGLG00000015680, EPlOGLG00000015781, EPlOGLG00000015796, EPlOGLG00000015820, EPlOGLG00000015875, EPlOGLG00000016020, EPlOGLG00000016025, EPlOGLG00000016041, EPlOGLG00000016043, EPlOGLG00000016106, EPlOGLG00000016128, EPlOGLG00000016170, EPlOGLG00000016182, EPlOGLG00000016219, EPlOGLG00000016226, EPlOGLG00000016230, EPlOGLG00000016277,
EPlOGLG00000016291, EPlOGLG00000016349, EPlOGLG00000016410, EPlOGLG00000016459, EPlOGLG00000016490, EPlOGLG00000016493, EPlOGLG00000016555, EPlOGLG00000016594, EPlOGLG00000016597, EPlOGLG00000016609, EPlOGLG00000016659, EPlOGLG00000016680, EPlOGLG00000016694, EPlOGLG00000016752, EPlOGLG00000016757, EPlOGLG00000016778, EPlOGLG00000016808, EPlOGLG00000016829, EPlOGLG00000016869, EPlOGLG00000017015, EPlOGLG00000017032, EPlOGLG00000017094, EPlOGLG00000017128, EPlOGLG00000017163, EPlOGLG00000017171,
EPlOGLG00000017190, EPlOGLG00000017220, EPlOGLG00000017276, EPlOGLG00000017427, EPlOGLG00000017429, EPlOGLG00000017472, EPlOGLG00000017576, EPlOGLG00000017671, EPlOGLG00000017683, EPlOGLG00000017722, EPlOGLG00000017799, EPlOGLG00000017882, EPlOGLG00000017912, EPlOGLG00000017950, EPlOGLG00000017960, EPlOGLG00000018056, EPlOGLG00000018067, EPlOGLG00000018074, EPlOGLG00000018124, EPlOGLG00000018141, EPlOGLG00000018160, EPlOGLG00000018317, EPlOGLG00000018344, EPlOGLG00000018386, EPlOGLG00000018450,
EPlOGLG00000018565, EPlOGLG00000018619, EPlOGLG00000018807, EPlOGLG00000018940, EPlOGLG00000019053, EPlOGLG00000019100, EPlOGLG00000019164, EPlOGLG00000019229, EPlOGLG00000019371, EPlOGLG00000019410, EPlOGLG00000019521, EPlOGLG00000019567, EPlOGLG00000019571, EPlOGLG00000019620, EPlOGLG00000019645, EPlOGLG00000019663, EPlOGLG00000019670, EPlOGLG00000019704, EPlOGLG00000019712, EPlOGLG00000019749, EPlOGLG00000019854, EPlOGLG00000019956, EPlOGLG00000020030, EPlOGLG00000020037, EPlOGLG00000020097,
EPlOGLG00000020166, EPlOGLG00000020197, EPlOGLG00000020256, EPlOGLG00000020443, EPlOGLG00000020715, EPlOGLG00000020718, EPlOGLG00000020722, EPlOGLG00000021003, EPlOGLG00000021022, EPlOGLG00000021277, EPlOGLG00000021489, EPlOGLG00000021753, EPlOGLG00000021814, EPlOGLG00000021815, EPlOGLG00000021822, EPlOGLG00000021847, EPlOGLG00000021860, EPlOGLG00000021921, EPlOGLG00000022098, EPlOGLG00000022371, EPlOGLG00000022376, EPlOGLG00000022451, EPlOGLG00000022534, EPlOGLG00000022540, EPlOGLG00000022546,
EPlOGLG00000022576, EPlOGLG00000022577, EPlOGLG00000022740, EPlOGLG00000022741, EPlOGLG00000022806, EPlOGLG00000022821, EPlOGLG00000022929, EPlOGLG00000023147, EPlOGLG00000023151, EPlOGLG00000023175, EPlOGLG00000023333, EPlOGLG00000023494, EPlOGLG00000023498, EPlOGLG00000023678, EPlOGLG00000023708, EPlOGLG00000024015, EPlOGLG00000024098, EPlOGLG00000024536, EPlOGLG00000024555, EPlOGLG00000024677, EPlOGLG00000024692, EPlOGLG00000024711, EPlOGLG00000024778, EPlOGLG00000024855, EPlOGLG00000024896,
EPlOGLG00000024942, EPlOGLG00000025002, EPlOGLG00000025042, EPlOGLG00000025103, EPlOGLG00000025161, EPlOGLG00000025211, EPlOGLG00000025245, EPlOGLG00000025253, EPlOGLG00000025327, EPlOGLG00000025488, EPlOGLG00000025638, EPlOGLG00000025710, EPlOGLG00000025711, EPlOGLG00000025786, EPlOGLG00000025819, EPlOGLG00000025840, EPlOGLG00000026009, EPlOGLG00000026081, EPlOGLG00000026266, EPlOGLG00000026303, EPlOGLG00000026319, EPlOGLG00000026366, EPlOGLG00000026618, EPlOGLG00000026665, EPlOGLG00000026688,
EPlOGLG00000026690, EPlOGLG00000026745, EPlOGLG00000026995, EPlOGLG00000027092, EPlOGLG00000027103, EPlOGLG00000027110, EPlOGLG00000027128, EPlOGLG00000027131, EPlOGLG00000027156, EPlOGLG00000027158, EPlOGLG00000027166, EPlOGLG00000027173, EPlOGLG00000027193, EPlOGLG00000027299, EPlOGLG00000027311, EPlOGLG00000027343, EPlOGLG00000027392, EPlOGLG00000027394, EPlOGLG00000027406, EPlOGLG00000027430, EPlOGLG00000027479, EPlOGLG00000027542, EPlOGLG00000027544, EPlOGLG00000027580, EPlOGLG00000027628,
EPlOGLG00000027658, EPlOGLG00000027681, EPlOGLG00000027692, EPlOGLG00000027780, EPlOGLG00000027806, EPlOGLG00000027816, EPlOGLG00000028230, EPlOGLG00000028327, EPlOGLG00000028371, EPlOGLG00000028468, EPlOGLG00000028649, EPlOGLG00000028681, EPlOGLG00000028712, EPlOGLG00000028728, EPlOGLG00000028730, EPlOGLG00000028734, EPlOGLG00000028766, EPlOGLG00000028774, EPlOGLG00000028816, EPlOGLG00000028853, EPlOGLG00000028982, EPlOGLG00000029022, EPlOGLG00000029204, EPlOGLG00000029237, EPlOGLG00000029243,
EPlOGLG00000029264, EPlOGLG00000029501, EPlOGLG00000029542, EPlOGLG00000029543, EPlOGLG00000029631, EPlOGLG00000029721, EPlOGLG00000029736, EPlOGLG00000029881, EPlOGLG00000030001, EPlOGLG00000030004, EPlOGLG00000030116, EPlOGLG00000030135, EPlOGLG00000030267, EPlOGLG00000030340, EPlOGLG00000030399, EPlOGLG00000030416, EPlOGLG00000030434, EPlOGLG00000030456, EPlOGLG00000030506, EPlOGLG00000030548, EPlOGLG00000030619, EPlOGLG00000030642, EPlOGLG00000030730, EPlOGLG00000030772, EPlOGLG00000030778,
EPlOGLG00000030846, EPlOGLG00000030872, EPlOGLG00000031111, EPlOGLG00000031139, EPlOGLG00000031359, EPlOGLG00000031557, EPlOGLG00000031651, EPlOGLG00000031769, EPlOGLG00000031887, EPlOGLG00000032047, EPlOGLG00000032088, EPlOGLG00000032094, EPlOGLG00000032360, EPlOGLG00000032383, EPlOGLG00000032385, EPlOGLG00000032397, EPlOGLG00000032817, EPlOGLG00000032891, EPlOGLG00000032893, EPlOGLG00000032894, EPlOGLG00000032970, EPlOGLG00000032971, EPlOGLG00000032996, EPlOGLG00000032998, EPlOGLG00000033055,
EPlOGLG00000033088, EPlOGLG00000033089, EPlOGLG00000033105, EPlOGLG00000033139, EPlOGLG00000033206, EPlOGLG00000033267, EPlOGLG00000033311, EPlOGLG00000033322, EPlOGLG00000033506, EPlOGLG00000033563, EPlOGLG00000033626, EPlOGLG00000033727, EPlOGLG00000033732, EPlOGLG00000033733, EPlOGLG00000033751, EPlOGLG00000033758, EPlOGLG00000033896, EPlOGLG00000033958, EPlOGLG00000033978, EPlOGLG00000034133, EPlOGLG00000034211, EPlOGLG00000034319, EPlOGLG00000034363, EPlOGLG00000034377, EPlOGLG00000034541,
EPlOGLG00000034743, EPlOGLG00000034745, EPlOGLG00000034747, EPlOGLG00000034769, EPlOGLG00000034962, EPlOGLG00000035136, EPlOGLG00000035167, EPlOGLG00000035269, EPlOGLG00000035278, EPlOGLG00000035284, EPlOGLG00000035305, EPlOGLG00000035487, EPlOGLG00000035496, EPlOGLG00000035654, EPlOGLG00000035702, EPlOGLG00000035748, EPlOGLG00000035810, EPlOGLG00000035817, EPlOGLG00000036312, EPlOGLG00000036534, EPlOGLG00000036551, EPlOGLG00000036564, EPlOGLG00000036565, EPlOGLG00000036862, EPlOGLG00000036938,
EPlOGLG00000036983, EPlOGLG00000037086, EPlOGLG00000037099, EPlOGLG00000037115, EPlOGLG00000037118, EPlOGLG00000037232, EPlOGLG00000037235, EPlOGLG00000037361, EPlOGLG00000037387, EPlOGLG00000037414, EPlOGLG00000037432, EPlOGLG00000037463, EPlOGLG00000037510, EPlOGLG00000037592, EPlOGLG00000037683, EPlOGLG00000037870, EPlOGLG00000038084, EPlOGLG00000038100, EPlOGLG00000038407, EPlOGLG00000038458, EPlOGLG00000038483, EPlOGLG00000038501, EPlOGLG00000038518, EPlOGLG00000038883, EPlOGLG00000038937,
EPlOGLG00000039058, EPlOGLG00000039188, EPlOGLG00000039262, EPlOGLG00000039336, EPlOGLG00000039345, EPlOGLG00000039415, EPlOGLG00000039442, EPlOGLG00000039466, EPlOGLG00000039570, EPlOGLG00000039677, EPlOGLG00000039712, EPlOGLG00000039845, EPlOGLG00000039862, EPlOGLG00000039871, EPlOGLG00000040001, EPlOGLG00000040087, EPlOGLG00000040096, EPlOGLG00000040283, EPlOGLG00000040339, EPlOGLG00000040413, EPlOGLG00000040481, EPlOGLG00000040543, EPlOGLG00000040591, EPlOGLG00000040614, EPlOGLG00000040665,
EPlOGLG00000040687, EPlOGLG00000040863, EPlOGLG00000040906, EPlOGLG00000040933, EPlOGLG00000040949, EPlOGLG00000040977, EPlOGLG00000041056, EPlOGLG00000041166, EPlOGLG00000041177, ORGLA01G0009400, ORGLA01G0009500, ORGLA01G0011500, ORGLA01G0016300, ORGLA01G0018600, ORGLA01G0020900, ORGLA01G0025500, ORGLA01G0026800, ORGLA01G0030600, ORGLA01G0063000, ORGLA01G0063300, ORGLA01G0064200, ORGLA01G0080700, ORGLA01G0082400, ORGLA01G0088000, ORGLA01G0090800,
ORGLA01G0112200, ORGLA01G0115800, ORGLA01G0145900, ORGLA01G0156000, ORGLA01G0158700, ORGLA01G0168400, ORGLA01G0171100, ORGLA01G0171400, ORGLA01G0180000, ORGLA01G0180100, ORGLA01G0188000, ORGLA01G0189400, ORGLA01G0207200, ORGLA01G0217700, ORGLA01G0240400, ORGLA01G0264700, ORGLA01G0277200, ORGLA01G0287900, ORGLA01G0307100, ORGLA01G0308000, ORGLA01G0316000, ORGLA01G0323300, ORGLA01G0324400, ORGLA01G0329300, ORGLA01G0329600,
ORGLA01G0331000, ORGLA01G0336400, ORGLA01G0342700, ORGLA01G0346700, ORGLA01G0364100, ORGLA01G0364600, ORGLA01G0373100, ORGLA01G0373200, ORGLA01G0380100, ORGLA01G0383700, ORGLA01G0385800, ORGLA01G0386500, ORGLA01G0398100, ORGLA01G0402600, ORGLA01G0404200, ORGLA02G0000800, ORGLA02G0002000, ORGLA02G0006500, ORGLA02G0007400, ORGLA02G0013000, ORGLA02G0015700, ORGLA02G0025800, ORGLA02G0028300, ORGLA02G0029400, ORGLA02G0030000,
ORGLA02G0032100, ORGLA02G0032400, ORGLA02G0037800, ORGLA02G0040600, ORGLA02G0041200, ORGLA02G0051100, ORGLA02G0054000, ORGLA02G0069200, ORGLA02G0074500, ORGLA02G0083600, ORGLA02G0086700, ORGLA02G0089500, ORGLA02G0094100, ORGLA02G0100300, ORGLA02G0101500, ORGLA02G0111800, ORGLA02G0122100, ORGLA02G0125400, ORGLA02G0142700, ORGLA02G0150200, ORGLA02G0161100, ORGLA02G0167600, ORGLA02G0168700, ORGLA02G0170400, ORGLA02G0174800,
ORGLA02G0177500, ORGLA02G0188300, ORGLA02G0189400, ORGLA02G0192000, ORGLA02G0193900, ORGLA02G0215900, ORGLA02G0216200, ORGLA02G0229700, ORGLA02G0239100, ORGLA02G0241600, ORGLA02G0273100, ORGLA02G0273200, ORGLA02G0283300, ORGLA02G0285900, ORGLA02G0293000, ORGLA02G0297300, ORGLA02G0298500, ORGLA02G0303100, ORGLA02G0345600, ORGLA02G0355700, ORGLA02G0357900, ORGLA03G0000900, ORGLA03G0005100, ORGLA03G0018700, ORGLA03G0030500,
ORGLA03G0030700, ORGLA03G0033500, ORGLA03G0037500, ORGLA03G0050400, ORGLA03G0064300, ORGLA03G0073700, ORGLA03G0074700, ORGLA03G0081400, ORGLA03G0093100, ORGLA03G0111800, ORGLA03G0116500, ORGLA03G0118800, ORGLA03G0158500, ORGLA03G0159800, ORGLA03G0185600, ORGLA03G0186400, ORGLA03G0188200, ORGLA03G0195800, ORGLA03G0205100, ORGLA03G0209400, ORGLA03G0226800, ORGLA03G0233200, ORGLA03G0248500, ORGLA03G0250600, ORGLA03G0266100,
ORGLA03G0269500, ORGLA03G0273500, ORGLA03G0274800, ORGLA03G0282600, ORGLA03G0285200, ORGLA03G0285500, ORGLA03G0286300, ORGLA03G0291200, ORGLA03G0299400, ORGLA03G0312100, ORGLA03G0312200, ORGLA03G0317300, ORGLA03G0317400, ORGLA03G0318400, ORGLA03G0341300, ORGLA03G0341700, ORGLA03G0346000, ORGLA03G0351300, ORGLA03G0364600, ORGLA03G0381400, ORGLA03G0382000, ORGLA03G0385800, ORGLA03G0399600, ORGLA03G0408200, ORGLA04G0002400,
ORGLA04G0003500, ORGLA04G0006100, ORGLA04G0016600, ORGLA04G0019200, ORGLA04G0019500, ORGLA04G0019600, ORGLA04G0028200, ORGLA04G0059200, ORGLA04G0064100, ORGLA04G0072500, ORGLA04G0082000, ORGLA04G0091700, ORGLA04G0100600, ORGLA04G0124700, ORGLA04G0142800, ORGLA04G0145300, ORGLA04G0168200, ORGLA04G0183100, ORGLA04G0189200, ORGLA04G0190800, ORGLA04G0199400, ORGLA04G0210800, ORGLA04G0220000, ORGLA04G0240100, ORGLA04G0241800,
ORGLA04G0261000, ORGLA05G0000600, ORGLA05G0007100, ORGLA05G0007200, ORGLA05G0008300, ORGLA05G0009100, ORGLA05G0010200, ORGLA05G0017500, ORGLA05G0025000, ORGLA05G0026300, ORGLA05G0027200, ORGLA05G0041600, ORGLA05G0042600, ORGLA05G0046700, ORGLA05G0058200, ORGLA05G0059200, ORGLA05G0062900, ORGLA05G0071000, ORGLA05G0078900, ORGLA05G0082700, ORGLA05G0114400, ORGLA05G0114500, ORGLA05G0114700, ORGLA05G0120000, ORGLA05G0121200,
ORGLA05G0122900, ORGLA05G0123500, ORGLA05G0124400, ORGLA05G0125000, ORGLA05G0125500, ORGLA05G0139300, ORGLA05G0144500, ORGLA05G0166200, ORGLA05G0167400, ORGLA05G0170900, ORGLA05G0176000, ORGLA05G0182000, ORGLA05G0196300, ORGLA05G0199700, ORGLA05G0204200, ORGLA05G0205600, ORGLA05G0237500, ORGLA05G0239000, ORGLA05G0247200, ORGLA06G0012300, ORGLA06G0018200, ORGLA06G0019000, ORGLA06G0019100, ORGLA06G0022300, ORGLA06G0022700,
ORGLA06G0023900, ORGLA06G0035000, ORGLA06G0044400, ORGLA06G0047700, ORGLA06G0068900, ORGLA06G0074000, ORGLA06G0097000, ORGLA06G0098400, ORGLA06G0105100, ORGLA06G0106000, ORGLA06G0108800, ORGLA06G0121000, ORGLA06G0121900, ORGLA06G0127100, ORGLA06G0133500, ORGLA06G0144800, ORGLA06G0148800, ORGLA06G0158700, ORGLA06G0181500, ORGLA06G0191900, ORGLA06G0194000, ORGLA06G0194500, ORGLA06G0202400, ORGLA06G0212200, ORGLA06G0212300,
ORGLA06G0213400, ORGLA06G0239800, ORGLA06G0246400, ORGLA06G0248000, ORGLA06G0249100, ORGLA06G0269400, ORGLA06G0292200, ORGLA06G0298600, ORGLA06G0301600, ORGLA07G0003100, ORGLA07G0004000, ORGLA07G0008700, ORGLA07G0017800, ORGLA07G0023800, ORGLA07G0027800, ORGLA07G0042900, ORGLA07G0086800, ORGLA07G0094000, ORGLA07G0107900, ORGLA07G0111900, ORGLA07G0118100, ORGLA07G0119600, ORGLA07G0124600, ORGLA07G0127200, ORGLA07G0145800,
ORGLA07G0146000, ORGLA07G0149400, ORGLA07G0151000, ORGLA07G0162500, ORGLA07G0163600, ORGLA07G0183000, ORGLA07G0185900, ORGLA07G0202100, ORGLA07G0216100, ORGLA07G0228000, ORGLA07G0238700, ORGLA07G0245000, ORGLA07G0247400, ORGLA07G0258900, ORGLA07G0260700, ORGLA07G0265800, ORGLA07G0267000, ORGLA08G0008500, ORGLA08G0009600, ORGLA08G0010300, ORGLA08G0014100, ORGLA08G0020500, ORGLA08G0022100, ORGLA08G0023500, ORGLA08G0023700,
ORGLA08G0028900, ORGLA08G0029900, ORGLA08G0038300, ORGLA08G0042600, ORGLA08G0046400, ORGLA08G0049400, ORGLA08G0072100, ORGLA08G0073300, ORGLA08G0092200, ORGLA08G0094200, ORGLA08G0095900, ORGLA08G0098200, ORGLA08G0115300, ORGLA08G0115800, ORGLA08G0116700, ORGLA08G0128000, ORGLA08G0129100, ORGLA08G0147700, ORGLA08G0161300, ORGLA08G0171200, ORGLA08G0184100, ORGLA08G0184200, ORGLA08G0190200, ORGLA08G0191700, ORGLA08G0198500,
ORGLA08G0205900, ORGLA08G0209300, ORGLA08G0217900, ORGLA08G0220800, ORGLA08G0221800, ORGLA08G0221900, ORGLA08G0226700, ORGLA08G0228400, ORGLA08G0230600, ORGLA08G0232500, ORGLA09G0001000, ORGLA09G0026400, ORGLA09G0031700, ORGLA09G0033200, ORGLA09G0049800, ORGLA09G0054500, ORGLA09G0058300, ORGLA09G0060000, ORGLA09G0062600, ORGLA09G0076200, ORGLA09G0080200, ORGLA09G0083900, ORGLA09G0090300, ORGLA09G0096700, ORGLA09G0112600,
ORGLA09G0126000, ORGLA09G0128200, ORGLA09G0149800, ORGLA09G0164600, ORGLA09G0182200, ORGLA10G0000600, ORGLA10G0001000, ORGLA10G0011400, ORGLA10G0017200, ORGLA10G0017500, ORGLA10G0018600, ORGLA10G0034600, ORGLA10G0035500, ORGLA10G0063200, ORGLA10G0073400, ORGLA10G0076900, ORGLA10G0078100, ORGLA10G0095700, ORGLA10G0098000, ORGLA10G0108400, ORGLA10G0108800, ORGLA10G0114300, ORGLA10G0116200, ORGLA10G0119700, ORGLA10G0122900,
ORGLA10G0130800, ORGLA10G0132100, ORGLA10G0137100, ORGLA10G0143300, ORGLA10G0147000, ORGLA10G0150100, ORGLA10G0153900, ORGLA10G0168500, ORGLA11G0002300, ORGLA11G0015000, ORGLA11G0017800, ORGLA11G0029500, ORGLA11G0034000, ORGLA11G0040500, ORGLA11G0046200, ORGLA11G0049400, ORGLA11G0049500, ORGLA11G0057100, ORGLA11G0061900, ORGLA11G0062800, ORGLA11G0065000, ORGLA11G0069800, ORGLA11G0071100, ORGLA11G0074100, ORGLA11G0079800,
ORGLA11G0081000, ORGLA11G0082200, ORGLA11G0096800, ORGLA11G0098100, ORGLA11G0098900, ORGLA11G0100400, ORGLA11G0110200, ORGLA11G0112000, ORGLA11G0125000, ORGLA11G0140900, ORGLA11G0146200, ORGLA11G0150700, ORGLA11G0151100, ORGLA11G0151900, ORGLA11G0159700, ORGLA11G0165100, ORGLA11G0167200, ORGLA11G0170800, ORGLA11G0175700, ORGLA11G0177300, ORGLA11G0188100, ORGLA11G0188500, ORGLA11G0191600, ORGLA11G0198500, ORGLA11G0215700,
ORGLA11G0218900, ORGLA11G0219600, ORGLA11G0219700, ORGLA11G0222900, ORGLA12G0002600, ORGLA12G0004500, ORGLA12G0024000, ORGLA12G0026800, ORGLA12G0033500, ORGLA12G0033900, ORGLA12G0040700, ORGLA12G0043800, ORGLA12G0051400, ORGLA12G0053200, ORGLA12G0055700, ORGLA12G0057100, ORGLA12G0067200, ORGLA12G0093400, ORGLA12G0098700, ORGLA12G0111700, ORGLA12G0115500, ORGLA12G0116300, ORGLA12G0116400, ORGLA12G0118900, ORGLA12G0135400,
ORGLA12G0136400, ORGLA12G0138500, ORGLA12G0139400, ORGLA12G0143100, ORGLA12G0143900, ORGLA12G0154000, ORGLA12G0168000, ORGLA12G0172800, ORGLA12G0173300, ORGLA12G0175000, ORGLA12G0175700, ORGLA12G0186400, ORGLA12G0195900, ORGLA12G0197900, ORGLA12G0200400, ORGLA12G0200500, rpl22
